Dimethylallyl diphosphate biosynthesis in Ramazzottius varieornatus

Class: Isoprenoid biosynthesis. Proteins placed by automatic annotation (unreviewed entries).

Sub-pathway: dimethylallyl diphosphate from isopentenyl diphosphate
Step 1 of 1: isopentenyl-diphosphate Delta-isomerase (EC 5.3.3.2). Genes: RvY_13606-1 (RvY_13606, A0A1D1VQ94)
  isopentenyl diphosphate = dimethylallyl diphosphate [RHEA:23284]
